Pentose and glucuronate interconversions - Proteus hauseri
KEGG pathway phau00040
Organism: Proteus hauseri (Prokaryotes > Bacteria > Enterobacteria > Proteus)
Derived from the reference map by orthology, which does not show that the pathway is active here.
Class: Metabolism > Carbohydrate metabolism

## Reactions
  UDP-glucose <=> UDP-glucuronate. UDP-glucose + H2O + 2 NAD+ <=> UDP-glucuronate + 2 NADH + 2 H+ (R00286, EC 1.1.1.22). Catalysed by UDPglucose 6-dehydrogenase: PH4a_07355.
  D-Glucose 1-phosphate => UDP-glucose. UTP + D-Glucose 1-phosphate <=> Diphosphate + UDP-glucose (R00289, EC 2.7.7.9). Catalysed by UTP--glucose-1-phosphate uridylyltransferase: galU (PH4a_16775).
  5-Dehydro-4-deoxy-D-glucuronate <=> (4S)-4,6-Dihydroxy-2,5-dioxohexanoate (R04383, EC 5.3.1.17). Catalysed by 4-deoxy-L-threo-5-hexosulose-uronate ketol-isomerase: PH4a_02585.
  2-Dehydro-3-deoxy-D-gluconate <=> (4S)-4,6-Dihydroxy-2,5-dioxohexanoate. 2-Dehydro-3-deoxy-D-gluconate + NAD+ <=> (4S)-4,6-Dihydroxy-2,5-dioxohexanoate + NADH + H+ (R01542, EC 1.1.1.127). Catalysed by 2-dehydro-3-deoxy-D-gluconate 5-dehydrogenase: kduD (PH4a_02580).
  D-Ribulose 5-phosphate <=> D-Xylulose 5-phosphate (R01529, EC 5.1.3.1). Catalysed by ribulose-phosphate 3-epimerase: PH4a_06700.
  D-Ribulose <=> D-Ribulose 5-phosphate. ATP + D-Ribulose <=> ADP + D-Ribulose 5-phosphate (R01526, EC 2.7.1.47). Catalysed by D-ribulokinase: PH4a_06200.
